tRNA modification in Eubacterium minutum ATCC 700079

Genome GCA_003433295.1 (Clostridia); 32 of 67 orthologous groups present.

- DusA, tRNA-dihydrouridine synthase (COG0042; EC 1.3.1.91): AXF21_04135 (ASS41867.1, 318 aa)
- MiaA, tRNA A37 N6-isopentenylltransferase MiaA (COG0324; EC 2.5.1.75): AXF21_01425 (ASS40715.1, 312 aa)
- MiaB, tRNA A37 methylthiotransferase MiaB (COG0621; EC 2.8.4.3): AXF21_00975 (ASS40639.1, 442 aa), AXF21_01570 (ASS40740.1, 441 aa)
- TsaB, tRNA A37 threonylcarbamoyladenosine modification protein TsaB (COG1214): AXF21_04110 (ASS41158.1, 259 aa)
- TsaC, tRNA A37 threonylcarbamoyladenosine synthetase subunit TsaC/SUA5/YrdC (COG0009; EC 2.7.7.87): AXF21_07295 (ASS41676.1, 331 aa)
- TsaD, tRNA A37 threonylcarbamoyltransferase TsaD (COG0533; EC 2.3.1.234): AXF21_01380 (ASS40707.1, 365 aa), AXF21_04100 (ASS41156.1, 338 aa)
- TsaE, tRNA A37 threonylcarbamoyladenosine biosynthesis protein TsaE (COG0802): AXF21_04115 (ASS41866.1, 139 aa)
- TcdA, tRNA A37 threonylcarbamoyladenosine dehydratase (COG1179): AXF21_04970 (ASS41293.1, 267 aa)
- TrmB, tRNA G46 N7-methylase TrmB (COG0220; EC 2.1.1.33): AXF21_07705 (ASS41740.1, 208 aa)
- TrmD, tRNA G37 N-methylase TrmD (COG0336; EC 2.1.1.228): AXF21_03745 (ASS41093.1, 245 aa)
- MnmA, tRNA U34 2-thiouridine synthase MnmA/TrmU, contains the PP-loop ATPase domain (COG0482; EC 2.8.1.13): AXF21_02610 (ASS41848.1, 349 aa)
- MnmE, tRNA U34 5-carboxymethylaminomethyl modifying GTPase MnmE/TrmE (COG0486): AXF21_05605 (ASS41399.1, 457 aa)
- MnmG, tRNA U34 5-carboxymethylaminomethyl modifying enzyme MnmG/GidA (COG0445): AXF21_05610 (ASS41400.1, 623 aa)
- PcnB, tRNA nucleotidyltransferase/poly(A) polymerase (COG0617; EC 2.7.7.72): AXF21_06840 (ASS41607.1, 419 aa)
- QueA, S-adenosylmethionine:tRNA-ribosyltransferase-isomerase (queuine synthetase) (COG0809; EC 2.4.99.17): AXF21_01195 (ASS40676.1, 348 aa)
- QueD, 6-pyruvoyl-tetrahydropterin synthase (COG0720; EC 4.1.2.50): AXF21_02890 (ASS40947.1, 118 aa)
- SpoU, tRNA G18 (ribose-2'-O)-methylase SpoU (COG0566; EC 2.1.1.34): AXF21_00510 (ASS41808.1, 261 aa), AXF21_07175 (ASS41656.1, 255 aa)
- TadA, tRNA(Arg) A34 adenosine deaminase TadA (COG0590; EC 3.5.4.33): AXF21_04695 (ASS41250.1, 163 aa)
- RluF, tRNA(Tyr)-35 pseudouridylate synthase RluF (COG1187): AXF21_06855 (ASS41610.1, 234 aa)
- Tgt, Queuine/archaeosine tRNA-ribosyltransferase (COG0343; EC 2.4.2.29): AXF21_01205 (ASS41824.1, 373 aa)
- TilS, tRNA(Ile)-lysidine synthase TilS/MesJ or tRNA-C32 2-thiocytidine synthase TtcA (COG0037; EC 6.3.4.19;EC 2.8.1.-): AXF21_04155 (ASS41163.1, 495 aa)
- TmcAL, tRNA(Met) C34-N4-acetylcytidine synthase TmcAL (COG1323; EC 6.3.4.-): AXF21_01605 (ASS40745.1, 373 aa)
- Trm4, tRNA-C34 or C48 C5-methylase Trm4/Trm9 (COG0144; EC:2.1.1.229;EC 2.1.1.-): AXF21_01090 (ASS40658.1, 456 aa)
- TrmA, tRNA/tmRNA/rRNA uracil-C5-methylase, TrmA/RlmC/RlmD family (COG2265; EC 2.1.1.35;EC 2.1.1.189;EC 2.1.1.190): AXF21_01210 (ASS40678.1, 464 aa), AXF21_03445 (ASS41038.1, 597 aa)
- TapT, tRNA-U47 aminocarboxypropyltransferase TapT (COG1187; EC:2.5.1.25): AXF21_06855 (ASS41610.1, 234 aa)
- TrmK, tRNA-A22 N1-methylase (COG2384; EC 2.1.1.217): AXF21_01765 (ASS40770.1, 241 aa)
- TrmL, tRNA(Leu) C34 or U34 (ribose-2'-O)-methylase TrmL, contains SPOUT domain (COG0219; EC 2.1.1.207): AXF21_01955 (ASS40805.1, 156 aa)
- TrmN6, tRNA1(Val) A37 N6-methylase TrmN6 (COG4123; EC 2.1.1.223): AXF21_07510 (ASS41710.1, 248 aa)
- TrmO, tRNA (Thr-GGU) A37 N6-methylase (COG1720; EC 2.1.1.-): AXF21_06010 (ASS41901.1, 137 aa)
- TrmR, tRNA 5-hydroxyU34 O-methylase TrmR/YrrM (COG4122; EC 2.1.1.-): AXF21_01355 (ASS40702.1, 219 aa)
- TruA, tRNA-U38,U39,U40 pseudouridine synthase TruA (COG0101; EC 5.4.99.12): AXF21_06720 (ASS41915.1, 287 aa)
- TruB, tRNA-U55 pseudouridine synthase TruB (COG0130; EC 5.4.99.25): AXF21_06795 (ASS41599.1, 329 aa)
Not found in this genome: MiaE (COG4445), Bud32 (COG3642), Pcc1 (COG2892), Trm11 (COG1041), MnmC (COG4121), QueC (COG0603), QueE (COG0602), QueFC (COG0780), QueG (COG1600), CCA1 (COG1746), Cgi121 (COG1617), Gcd14 (COG2519), Pus10 (COG1258), SEN2 (COG1676), SelU (COG2603), Tan1 (COG1818), Thg1 (COG4021), TiaS (COG1571), TmcA (COG1444), Trl1 (COG5324), Trm5 (COG2520), Trm7 (COG0293), TrmFO (COG1206), TrmJ (COG0565), Dcm (COG0270), CmoB (COG0500), CmoM (COG2227), TrmY (COG1901), Trm1 (COG1867), Trm10 (COG2419), Trm14 (COG0116), TruD (COG0585), Tyw1 (COG0731), Tyw3 (COG1590),  (COG2117)
